Acylcarnitine (7E)-5-Hydroxydodec-7-enoylcarnitine (SMP0124015, PW125471)

Organism: Homo sapiens
Category: Metabolite Pathway / Metabolic

Summary
(7E)-5-Hydroxydodec-7-enoylcarnitine is an acylcarnitine. The general role of acylcarnitines is to transport acyl-groups, organic acids and fatty acids, from the cytoplasm into the mitochondria so that they can be broken down to produce energy. As part of this process, (7E)-5-hydroxydodec-7-enoic acid is first transported into the cell via the long-chain fatty acid transport protein 1 (FATP1). Once inside the cell it undergoes a reaction to form an acyl-CoA derivative called (7E)-5-hydroxydodec-7-enoyl-CoA. This reaction is facilitated by the long-chain fatty-acid CoA ligase 1 protein, which adds a CoA moiety to appropriate acyl groups. Many acyl-CoA groups will then further react with other zwitterionic compounds such as carnitine (to form acylcarnitines) and amino acids (to form acyl amides). The carnitine needed to form acylcarnitines inside the cell is transported into the cell by the organic cation/carnitine transporter 2. In forming an acylcarnitine derivative, (7E)-5-hydroxydodec-7-enoyl-CoA reacts with L-carnitine to form (7E)-5-hydroxydodec-7-enoylcarnitine. This reaction is catalyzed by carnitine O-palmitoyltransferase. This enzyme resides in the mitochondrial outer membrane. While this reaction takes place, the (7E)-5-hydroxydodec-7-enoylcarnitine is moved into the mitochondrial intermembrane space. Following the reaction, the newly synthesized acylcarnitine is transported into the mitochondrial matrix by a mitochondrial carnitine/acylcarnitine carrier protein found in the mitochondrial inner membrane. Once in the matrix, (7E)-5-hydroxydodec-7-enoylcarnitine can react with the carnitine O-palmitoyltransferase 2 enzyme found in the mitochondrial inner membrane to once again form (7E)-5-hydroxydodec-7-enoyl-CoA and L-carnitine. (7E)-5-Hydroxydodec-7-enoyl-CoA then enters into the mitochondrial beta-oxidation pathway to form aceytl-CoA. Acetyl-CoA can go on to enter the TCA cycle, or it can react with L-carnitine to form L-acetylcarnitine in a reaction catalyzed by Carnitine O-acetyltransferase. This reaction can occur in both directions, and L-acetylcarnitine and CoA can react to form acetyl-CoA and L-carnitine in certain circumstances. Finally, acetyl-CoA in the cytosol can be catalyzed by acetyl-CoA carboxylase 1 to form malonyl-CoA, which inhibits the action of carnitine O-palmitoyltransferase 1, thereby preventing (7E)-5-hydroxydodec-7-enoylcarnitine from forming and thereby preventing it from being transported into the mitochondria.

Reactions among these elements
1. Malonyl-CoA => Acetyl-CoA + Carbon dioxide; catalysed by Malonyl-CoA decarboxylase, mitochondrial (MLYCD)
2. Acetyl-CoA + L-Carnitine <=> L-Acetylcarnitine + Coenzyme A; catalysed by Carnitine O-acetyltransferase (CRAT)
3. L-Acetylcarnitine + L-Carnitine => Acetyl-CoA + Coenzyme A; catalysed by Carnitine O-acetyltransferase (CRAT)
4. Acetyl-CoA => Malonyl-CoA; catalysed by Acetyl-CoA carboxylase 1 (ACACA)

Proteins
Carnitine O-palmitoyltransferase 1, liver isoform (CPT1A, P50416); Long-chain fatty acid transport protein 1 (SLC27A1, Q6PCB7); Mitochondrial carnitine/acylcarnitine carrier protein (SLC25A20, O43772); Long-chain-fatty-acid--CoA ligase 1 (ACSL1, P33121); Acetyl-CoA carboxylase 1 (ACACA, Q13085); Malonyl-CoA decarboxylase, mitochondrial (MLYCD, O95822); Carnitine O-palmitoyltransferase 2, mitochondrial (CPT2, P23786); Carnitine O-acetyltransferase (CRAT, P43155); Transporter

Genes in the diagram
SLC22A5

Compounds and other labels in the diagram
Acetyl-CoA; Adenosine monophosphate; Adenosine triphosphate; Biotin; Carbon dioxide; Coenzyme A; Fatty Acids; L-Acetylcarnitine; L-Carnitine; Magnesium; Malonyl-CoA; Manganese; Pyrophosphate

References
PMID 1607358, PMID 8584017, PMID 14702039, PMID 12189492, PMID 7892212